Slc8a3
Organism: Mus musculus (translated from human by orthology)
Identifier: S4R2P9
Protein name: Sodium/calcium exchanger 3

Regulation collected from pathway and interaction resources:
- Hif1a (Hypoxia-inducible factor 1-alpha) regulates transcription of Slc8a3 [HTRIdb; PMID 19828020]
- Kcnip3 represses transcription of Slc8a3 [ExTRI, TRRUST, DoRothEA confidence D; PMID 16306395]
- Transcription factors without a cited paper, each regulates transcription of Slc8a3: Esr1 [KEGG, PAZAR, DoRothEA confidence A]